# Protein translocation > nucleus > nucleocytoplasmic transport > nuclear pore complex (NPC) > inner ring > scaffold nucleoporin (NUP155)

Organism: Ananas comosus
Source: MapMan bin assignment (PLAZA 5.0)

Genes assigned to this bin (1):
- Aco000251

Identifier: 23.5.1.1.2.3
Parent bin: Protein translocation > nucleus > nucleocytoplasmic transport > nuclear pore complex (NPC) > inner ring
